Multi-process regulation > circadian clock system > evening element regulation > clock factor (REVEILLE)
Solanum lycopersicum, MapMan bin assignment (MapMan store resource 539)

Identifier: 27.1.6.2
Parent bin: Multi-process regulation > circadian clock system > evening element regulation

Genes assigned to this bin (3):
- LOC101253545 (protein REVEILLE 8)
- ARS1 (R1-MYB type transcription factor ARS1)
- LOC101259846 (protein REVEILLE 6)
